Organism: Prauserella isguenensis. Proteins placed by automatic annotation (unreviewed entries).

Sub-pathway: (S)-3-hydroxy-3-methylglutaryl-CoA from (R)-mevalonate
Step 1 of 1: hydroxymethylglutaryl-CoA reductase (EC 1.1.1.88). Genes: FHS23_000938 (A0A839RXV8)
  (R)-mevalonate + 2 NAD(+) + CoA = (3S)-3-hydroxy-3-methylglutaryl-CoA + 2 NADH + 2 H(+) [RHEA:14833]

Pathway: (R)-mevalonate degradation (metabolic intermediate metabolism) in Prauserella isguenensis.
